Phytoene biosynthesis in Cladophialophora bantiana CBS 173.52

Class: Carotenoid biosynthesis. Proteins placed by automatic annotation (unreviewed entries).

Sub-pathway: all-trans-phytoene from geranylgeranyl diphosphate
Step 1 of 1: 15-cis-phytoene synthase (EC 2.5.1.32); lycopene beta-cyclase (EC 5.5.1.19). Genes: Z519_10726 (A0A0D2HCP2)
  2 (2E,6E,10E)-geranylgeranyl diphosphate = 15-cis-phytoene + 2 diphosphate [RHEA:34475]
  gamma-carotene = all-trans-beta-carotene [RHEA:32239]
  all-trans-lycopene = gamma-carotene [RHEA:32219]
